Organism: Microdochium bolleyi. Proteins placed by automatic annotation (unreviewed entries).

Sub-pathway: (S)-dihydroorotate from bicarbonate
Step 2 of 3: aspartate carbamoyltransferase (EC 2.1.3.2); carbamoyl-phosphate synthase (glutamine-hydrolyzing) (EC 6.3.5.5); carbamoyl-phosphate synthase (ammonia) (EC 6.3.4.16); glutaminase (EC 3.5.1.2). Genes: Micbo1qcDRAFT_115727 (A0A136JDR4)
  carbamoyl phosphate + L-aspartate = N-carbamoyl-L-aspartate + phosphate + H(+) [RHEA:20013]
  hydrogencarbonate + L-glutamine + 2 ATP + H2O = carbamoyl phosphate + L-glutamate + 2 ADP + phosphate + 2 H(+) [RHEA:18633]
  hydrogencarbonate + NH4(+) + 2 ATP = carbamoyl phosphate + 2 ADP + phosphate + 2 H(+) [RHEA:18029]
  L-glutamine + H2O = L-glutamate + NH4(+) [RHEA:15889]

Sub-pathway: UMP from orotate
Step 1 of 2: orotate phosphoribosyltransferase (EC 2.4.2.10). Genes: Micbo1qcDRAFT_168724 (A0A136IMT6)
  orotidine 5'-phosphate + diphosphate = orotate + 5-phospho-alpha-D-ribose 1-diphosphate [RHEA:10380]

Not placed at a step:
Other members. Genes: Micbo1qcDRAFT_153800 (A0A136IM23), Micbo1qcDRAFT_164909 (A0A136IXN0)

Pathway: UMP biosynthesis via de novo pathway (pyrimidine metabolism) in Microdochium bolleyi.
